One subsystem of EMBL GEMs Zhouia amylolytica CGMCC 1 6114, a genome-scale metabolic model of Zhouia amylolytica CGMCC 1 6114: 4 reactions and 4 genes.
The model file names no subsystems; reactions are grouped by the subsystem or pathway that their identifiers have in BiGG, VMH, KEGG or MetaCyc, so a group may be only a fragment of its pathway.

reaction | equation | compartment | EC | gene rule | PMID
Deoxycytidine kinase | ATP + Deoxycytidine -> ADP + DCMP + H+ | cytosol | 2.7.1.145, 2.7.1.213, 2.7.1.74 | WP_038266439.1 | -
Deoxyinosine kinase | ATP + Deoxyinosine -> ADP + DIMP | cytosol | - | WP_074980151.1 | -
Phosphoribosylaminoimidazole synthetase | ATP + 2-(Formamido)-N1-(5-phospho-D-ribosyl)acetamidine -> ADP + 5-amino-1-(5-phospho-D-ribosyl)imidazole + H+ + Phosphate | cytosol | 6.3.3.1 | WP_074977679.1 | -
Uricase | 2 H2O + O2 + Urate -> Allantoin + CO2 + Hydrogen peroxide | cytosol | 1.7.3.3 | WP_074980148.1 | -

Subsystem: Nucleotides and nucleic acids